Fatty acid biosynthesis in Oryzisolibacter propanilivorax

Class: Lipid metabolism. Proteins placed by automatic annotation (unreviewed entries).

Member: enoyl-[acyl-carrier-protein] reductase (NADH) (EC 1.3.1.9). Genes: SAMN05428957_10526 (A0A1G9SMB9)
  a 2,3-saturated acyl-[ACP] + NAD(+) = a (2E)-enoyl-[ACP] + NADH + H(+) [RHEA:10240]
Member: beta-ketoacyl-[acyl-carrier-protein] synthase III (EC 2.3.1.180). Genes: fabH (SAMN05428957_10345, A0A1G9R621)
  malonyl-[ACP] + acetyl-CoA + H(+) = 3-oxobutanoyl-[ACP] + CO2 + CoA [RHEA:12080]
Member: 3-hydroxyacyl-[acyl-carrier-protein] dehydratase (EC 4.2.1.59). Genes: SAMN05428957_104152 (A0A1G9S745)
  a (3R)-hydroxyacyl-[ACP] = a (2E)-enoyl-[ACP] + H2O [RHEA:13097]
Member: 3-oxoacyl-[acyl-carrier-protein] reductase (EC 1.1.1.100). Genes: SAMN05428957_10343 (A0A1G9R5Y0)
  a (3R)-hydroxyacyl-[ACP] + NADP(+) = a 3-oxoacyl-[ACP] + NADPH + H(+) [RHEA:17397]
Member: beta-ketoacyl-[acyl-carrier-protein] synthase I (EC 2.3.1.41); beta-ketoacyl-[acyl-carrier-protein] synthase II (EC 2.3.1.179). Genes: SAMN05428957_10341 (A0A1G9R6M3), SAMN05428957_11230 (A0A1G9VD97)
  a fatty acyl-[ACP] + malonyl-[ACP] + H(+) = a 3-oxoacyl-[ACP] + holo-[ACP] + CO2 [RHEA:22836]
  (9Z)-hexadecenoyl-[ACP] + malonyl-[ACP] + H(+) = 3-oxo-(11Z)-octadecenoyl-[ACP] + holo-[ACP] + CO2 [RHEA:55040]
Other members. Genes: acpP (SAMN05428957_10342, A0A1G9R5U8), SAMN05428957_103382 (A0A1G9RN39)
